# Rnf135
Organism: Mus musculus (translated from human by orthology)
Modification: ubiquitination
Protein name: E3 ubiquitin-protein ligase RNF135

Substrates and sites (the sources may list a subunit or partner of the modifying enzyme):
Rigi: Lys908 [SIGNOR; PMID 19017631]; Lys910 [SIGNOR; PMID 19017631]